Organism: Cucumis sativus L.
Source: MapMan bin assignment (PLAZA 5.0)

Genes assigned to this bin (2):
- CsaV3_2G035990
- CsaV3_1G006260

MapMan bin: Protein translocation > plasmodesmata intercellular trafficking > regulatory protein (MPB2C)
Identifier: 23.6.2
Parent bin: Protein translocation > plasmodesmata intercellular trafficking
